Pathway: Glycine, serine and threonine metabolism - Methanogenium organophilum
KEGG pathway mou00260
Organism: Methanogenium organophilum (Prokaryotes > Archaea > Methanobacteriota > Methanogenium)
Derived from the reference map by orthology, which does not show that the pathway is active here.
Class: Metabolism > Amino acid metabolism

[Threonine biosynthesis, aspartate => homoserine => threonine (module M00018, partly present)]
(1) L-Aspartate => 4-Phospho-L-aspartate. ATP + L-Aspartate <=> ADP + 4-Phospho-L-aspartate (R00480, EC 2.7.2.4). Catalysed by aspartate kinase: OU421_05755.
(2) 4-Phospho-L-aspartate => L-Aspartate 4-semialdehyde. L-Aspartate 4-semialdehyde + Orthophosphate + NADP+ <=> 4-Phospho-L-aspartate + NADPH + H+ (R02291, EC 1.2.1.11). Catalysed by aspartate-semialdehyde dehydrogenase: asd (OU421_10710).
(3) L-Aspartate 4-semialdehyde <=> L-Homoserine. L-Homoserine + NAD+ <=> L-Aspartate 4-semialdehyde + NADH + H+ (R01773, EC 1.1.1.3). Catalysed by homoserine dehydrogenase: OU421_11640. Alternatively: L-Homoserine + NADP+ <=> L-Aspartate 4-semialdehyde + NADPH + H+ (R01775, EC 1.1.1.3). Catalysed by homoserine dehydrogenase: OU421_11640.
(4) L-Homoserine => O-Phospho-L-homoserine. Reaction R01771. No gene is listed for this step.
(5) O-Phospho-L-homoserine => L-Threonine. O-Phospho-L-homoserine + H2O <=> L-Threonine + Orthophosphate (R01466, EC 4.2.3.1). Catalysed by threonine synthase: thrC (OU421_09170).

[Further reactions]
- Glycine <=> L-Serine. 5,10-Methylenetetrahydrofolate + Glycine + H2O <=> Tetrahydrofolate + L-Serine (R00945, EC 2.1.2.1). Catalysed by glycine hydroxymethyltransferase: OU421_00030.
- 3-Phospho-D-glycerate <=> 3-Phosphonooxypyruvate. 3-Phospho-D-glycerate + NAD+ <=> 3-Phosphonooxypyruvate + NADH + H+ (R01513, EC 1.1.1.95). Catalysed by D-3-phosphoglycerate dehydrogenase / 2-oxoglutarate reductase: serA (OU421_03850).
- L-Threonine <=> Glycine. L-Threonine <=> Glycine + Acetaldehyde (R00751, EC 4.1.2.48). Catalysed by threonine aldolase: OU421_09350.
- Glycine <=> L-Allothreonine. L-Allothreonine <=> Glycine + Acetaldehyde (R06171, EC 4.1.2.48). Catalysed by threonine aldolase: OU421_09350.
- L-Serine => L-Tryptophan. L-Serine + Indoleglycerol phosphate <=> L-Tryptophan + D-Glyceraldehyde 3-phosphate + H2O (R02722, EC 4.2.1.20). Catalysed by tryptophan synthase alpha chain: trpA (OU421_03975); tryptophan synthase beta chain: trpB (OU421_03980); tryptophan synthase beta chain: OU421_06460.
- 2-Phospho-D-glycerate <=> 3-Phospho-D-glycerate (R01518, EC 5.4.2.11, 5.4.2.12). Catalysed by 2,3-bisphosphoglycerate-dependent phosphoglycerate mutase: gpmA (OU421_06205); 2,3-bisphosphoglycerate-independent phosphoglycerate mutase: OU421_09250.
